# Chromatin organisation > post-translational histone modification > histone deacetylation

Organism: Fragaria vesca
Source: MapMan bin assignment (PLAZA 5.0)

Chromatin organisation > post-translational histone modification > histone deacetylation > HD1 histone deacetylase family (19):
FvH4_1g16940 FvH4_1g24510 FvH4_1g25790 FvH4_1g25880 FvH4_2g17240 FvH4_2g32010 FvH4_2g33540 FvH4_2g40250 FvH4_3g26560 FvH4_4g35300 FvH4_5g01190 FvH4_5g02810 FvH4_5g06060 FvH4_5g12660 FvH4_5g13910 FvH4_5g27310 FvH4_6g49790 FvH4_7g12660 FvH4_7g19850

Chromatin organisation > post-translational histone modification > histone deacetylation > HD2 histone deacetylase (2):
FvH4_3g29940, FvH4_6g17790

Chromatin organisation > post-translational histone modification > histone deacetylation > SIRTUIN histone deacetylase (2):
FvH4_1g24990 FvH4_3g29170

Identifier: 12.3.2
Parent bin: Chromatin organisation > post-translational histone modification
Child terms with annotated genes: Chromatin organisation > post-translational histone modification > histone deacetylation > HD1 histone deacetylase family (19); Chromatin organisation > post-translational histone modification > histone deacetylation > HD2 histone deacetylase (2); Chromatin organisation > post-translational histone modification > histone deacetylation > SIRTUIN histone deacetylase (2)
